# Protein modification > targeting peptide maturation > endomembrane system > SPC endoplasmic signal peptidase complex

Organism: Marchantia polymorpha
Source: MapMan bin assignment (MapMan store resource 538)

Protein modification > targeting peptide maturation > endomembrane system > SPC endoplasmic signal peptidase complex > catalytic component SEC11 (2):
- mapoly0175s0013
- mapoly0038s0030

Protein modification > targeting peptide maturation > endomembrane system > SPC endoplasmic signal peptidase complex > component SPCs1 (1):
- mapoly0041s0086

Protein modification > targeting peptide maturation > endomembrane system > SPC endoplasmic signal peptidase complex > component SPCs2 (1):
- mapoly0043s0045

Protein modification > targeting peptide maturation > endomembrane system > SPC endoplasmic signal peptidase complex > component SPCs3 (1):
- mapoly0014s0146

Identifier: 18.11.1.1
Parent bin: Protein modification > targeting peptide maturation > endomembrane system
Child terms with annotated genes: Protein modification > targeting peptide maturation > endomembrane system > SPC endoplasmic signal peptidase complex > catalytic component SEC11 (2); Protein modification > targeting peptide maturation > endomembrane system > SPC endoplasmic signal peptidase complex > component SPCs1 (1); Protein modification > targeting peptide maturation > endomembrane system > SPC endoplasmic signal peptidase complex > component SPCs2 (1); Protein modification > targeting peptide maturation > endomembrane system > SPC endoplasmic signal peptidase complex > component SPCs3 (1)
